Ectoine biosynthesis in Nocardia aurantia

Class: Amine and polyamine biosynthesis. Proteins placed by automatic annotation (unreviewed entries).

Sub-pathway: L-ectoine from L-aspartate 4-semialdehyde
Step 1 of 3: diaminobutyrate--2-oxoglutarate transaminase (EC 2.6.1.76). Genes: ectB_1 (NRB56_19390, A0A7K0DNJ4), ectB_2 (NRB56_36890, A0A7K0DQQ0)
  L-2,4-diaminobutanoate + 2-oxoglutarate = L-aspartate 4-semialdehyde + L-glutamate [RHEA:11160]
Step 2 of 3: diaminobutyrate acetyltransferase (EC 2.3.1.178). Genes: ectA (NRB56_36880, A0A7K0DQQ2)
  L-2,4-diaminobutanoate + acetyl-CoA = (2S)-4-acetamido-2-aminobutanoate + CoA + H(+) [RHEA:16901]
Step 3 of 3: ectoine synthase (EC 4.2.1.108). Genes: ectC (NRB56_36900, A0A7K0DRE2)
  (2S)-4-acetamido-2-aminobutanoate = L-ectoine + H2O [RHEA:17281]
